Phosphatidylethanolamine biosynthesis in Hansenula ciferrii

Class: Phospholipid metabolism. Proteins placed by automatic annotation (unreviewed entries).

Sub-pathway: phosphatidylethanolamine from CDP-diacylglycerol
Step 2 of 2: phosphatidylserine decarboxylase (EC 4.1.1.65). Genes: PSD2 (BN7_1187, K0KFC5), PSD1 (BN7_1283, K0KJV4)
  a 1,2-diacyl-sn-glycero-3-phospho-L-serine + H(+) = a 1,2-diacyl-sn-glycero-3-phosphoethanolamine + CO2 [RHEA:20828]

Not placed at a step:
Other members. Genes: BN7_4066 (K0KQU8)
